One subsystem of AGORA2 Clostridium dakarense FF1, a genome-scale metabolic model of Clostridium dakarense FF1, version 2.01: 77 reactions and 7 genes.

reaction | equation | compartment | EC | gene rule | PMID
3-oxoacyl-[acyl-carrier-protein] synthase (n-C10:0) | proton + Malonyl-[acyl-carrier protein] + Octanoyl-ACP (n-C8:0ACP) -> 3-Oxodecanoyl-[acyl-carrier protein] + acyl carrier protein + Carbon dioxide | cytosol | 2.3.1.41 | BN899_RS01250 and BN899_RS01275 | -
3-oxoacyl-[acyl-carrier-protein] reductase (n-C10:0) | 3-Oxodecanoyl-[acyl-carrier protein] + proton + Nicotinamide adenine dinucleotide phosphate - reduced <-> (R)-3-Hydroxydecanoyl-[acyl-carrier protein] + Nicotinamide adenine dinucleotide phosphate | cytosol | 1.1.1.100 | BN899_RS06550 or BN899_RS01265 or BN899_RS06910 | -
10-methyl-undecanoyl-ACPmalonyl-[acyl-carrier-protein] C-acyltransferase (decarboxylating) | 10-methyl-undecanoyl-ACP + proton + Malonyl-[acyl-carrier protein] -> 12-methyl-3-oxo-tridecanoyl-ACP + acyl carrier protein + Carbon dioxide | cytosol | 2.3.1.41 | BN899_RS01250 and BN899_RS01275 | -
12-methyl-3-oxo-tridecanoyl-ACPNADP+ oxidoreductase | 12-methyl-3-oxo-tridecanoyl-ACP + proton + Nicotinamide adenine dinucleotide phosphate - reduced <-> 12-methyl-3-hydroxy-tridecanoyl-ACP + Nicotinamide adenine dinucleotide phosphate | cytosol | 1.1.1.100 | BN899_RS01265 or BN899_RS06550 or BN899_RS06910 | -
3-oxoacyl-[acyl-carrier-protein] synthase (n-C12:0) | Decanoyl-ACP (n-C10:0ACP) + proton + Malonyl-[acyl-carrier protein] -> 3-Oxododecanoyl-[acyl-carrier protein] + acyl carrier protein + Carbon dioxide | cytosol | 2.3.1.41 | BN899_RS01250 and BN899_RS01275 | -
3-oxoacyl-[acyl-carrier-protein] reductase (n-C12:0) | 3-Oxododecanoyl-[acyl-carrier protein] + proton + Nicotinamide adenine dinucleotide phosphate - reduced <-> (R)-3-Hydroxydodecanoyl-[acyl-carrier protein] + Nicotinamide adenine dinucleotide phosphate | cytosol | 1.1.1.100 | BN899_RS06910 or BN899_RS01265 or BN899_RS06550 | -
12-methyl-tridecanoyl-ACPmalonyl-[acyl-carrier-protein] C-acyltransferase (decarboxylating) | 12-methyl-tridecanoyl-ACP + proton + Malonyl-[acyl-carrier protein] -> 14-methyl-3-oxo-pentadecanoyl-ACP + acyl carrier protein + Carbon dioxide | cytosol | 2.3.1.41 | BN899_RS01250 and BN899_RS01275 | -
14-methyl-3-oxo-pentadecanoyl-ACPNADP+ oxidoreductase | 14-methyl-3-oxo-pentadecanoyl-ACP + proton + Nicotinamide adenine dinucleotide phosphate - reduced <-> 14-methyl-3-hydroxy-pentadecanoyl-ACP + Nicotinamide adenine dinucleotide phosphate | cytosol | 1.1.1.100 | BN899_RS06910 or BN899_RS06550 or BN899_RS01265 | -
3-oxoacyl-[acyl-carrier-protein] synthase (n-C14:0) | Dodecanoyl-ACP (n-C12:0ACP) + proton + Malonyl-[acyl-carrier protein] -> 3-Oxotetradecanoyl-[acyl-carrier protein] + acyl carrier protein + Carbon dioxide | cytosol | 2.3.1.41 | BN899_RS01275 and BN899_RS01250 | -
3-oxoacyl-[acyl-carrier-protein] reductase (n-C14:0) | 3-Oxotetradecanoyl-[acyl-carrier protein] + proton + Nicotinamide adenine dinucleotide phosphate - reduced <-> (R)-3-Hydroxytetradecanoyl-[acyl-carrier protein] + Nicotinamide adenine dinucleotide phosphate | cytosol | 1.1.1.100 | BN899_RS01265 or BN899_RS06550 or BN899_RS06910 | -
3-oxoacyl-[acyl-carrier-protein] synthase (n-C16:0) | proton + Malonyl-[acyl-carrier protein] + Myristoyl-ACP (n-C14:0ACP) -> 3-Oxohexadecanoyl-[acyl-carrier protein] + acyl carrier protein + Carbon dioxide | cytosol | 2.3.1.41 | BN899_RS01250 and BN899_RS01275 | -
3-oxoacyl-[acyl-carrier-protein] reductase (n-C16:0) | 3-Oxohexadecanoyl-[acyl-carrier protein] + proton + Nicotinamide adenine dinucleotide phosphate - reduced <-> R-3-hydroxypalmitoyl-[acyl-carrier protein] + Nicotinamide adenine dinucleotide phosphate | cytosol | 1.1.1.100 | BN899_RS06550 or BN899_RS01265 or BN899_RS06910 | -
3-oxoacyl-[acyl-carrier-protein] synthase (n-C18:0) | proton + Malonyl-[acyl-carrier protein] + Palmitoyl-ACP (n-C16:0ACP) -> 3-Oxooctadecanoyl-[acyl-carrier protein] + acyl carrier protein + Carbon dioxide | cytosol | 2.3.1.41 | BN899_RS01250 and BN899_RS01275 | -
3-oxoacyl-[acyl-carrier-protein] reductase (n-C18:0) | 3-Oxooctadecanoyl-[acyl-carrier protein] + proton + Nicotinamide adenine dinucleotide phosphate - reduced <-> (R)-3-Hydroxyoctadecanoyl-[acyl-carrier protein] + Nicotinamide adenine dinucleotide phosphate | cytosol | 1.1.1.100 | BN899_RS06910 or BN899_RS06550 or BN899_RS01265 | -
2-methylpropionyl-ACPmalonyl-[acyl-carrier-protein] C-acyltransferase (decarboxylating) | 2-methylpropionyl-ACP,isobutyryl-ACP + proton + Malonyl-[acyl-carrier protein] -> 4-methyl-3-oxo-pentanoyl-ACP + acyl carrier protein + Carbon dioxide | cytosol | 2.3.1.41 | BN899_RS01250 and BN899_RS01275 | -
4-methyl-3-oxo-pentanoyl-ACPNADP+ oxidoreductase | 4-methyl-3-oxo-pentanoyl-ACP + proton + Nicotinamide adenine dinucleotide phosphate - reduced <-> 4-methyl-3-hydroxy-pentanoyl-ACP + Nicotinamide adenine dinucleotide phosphate | cytosol | 1.1.1.100 | BN899_RS06910 or BN899_RS06550 or BN899_RS01265 | -
3-methylbutanoyl-ACPmalonyl-[acyl-carrier-protein] C-acyltransferase (decarboxylating) | 3-methylbutanoyl-ACP,isovaleryl-ACP + proton + Malonyl-[acyl-carrier protein] -> 5-methyl-3-oxo-hexanoyl-ACP + acyl carrier protein + Carbon dioxide | cytosol | 2.3.1.41 | BN899_RS01250 and BN899_RS01275 | -
5-methyl-3-oxo-hexanoyl-ACPNADP+ oxidoreductase | 5-methyl-3-oxo-hexanoyl-ACP + proton + Nicotinamide adenine dinucleotide phosphate - reduced <-> 5-methyl-3-hydroxy-hexanoyl-ACP + Nicotinamide adenine dinucleotide phosphate | cytosol | 1.1.1.100 | BN899_RS06910 or BN899_RS06550 or BN899_RS01265 | -
5-methyl-3-hydroxy-hexanoyl-ACP hydro-lyase | 5-methyl-3-hydroxy-hexanoyl-ACP -> 5-methyl-trans-hex-2-enoyl-ACP + Water | cytosol | 4.2.1.59 | - | -
5mthex2eACP[c][e]:nad[c]P+ oxidoreductase (A-specific) | 5-methyl-trans-hex-2-enoyl-ACP + proton + Nicotinamide adenine dinucleotide phosphate - reduced -> 5-methyl-hexanoyl-ACP + Nicotinamide adenine dinucleotide phosphate | cytosol | 1.3.1.10 | - | -
5-methyl-hexanoyl-ACPmalonyl-[acyl-carrier-protein] C-acyltransferase (decarboxylating) | 5-methyl-hexanoyl-ACP + proton + Malonyl-[acyl-carrier protein] -> 7-methyl-3-oxo-octanoyl-ACP + acyl carrier protein + Carbon dioxide | cytosol | 2.3.1.41 | BN899_RS01275 and BN899_RS01250 | -
7-methyl-3-oxo-octanoyl-ACPNADP+ oxidoreductase | 7-methyl-3-oxo-octanoyl-ACP + proton + Nicotinamide adenine dinucleotide phosphate - reduced <-> 7-methyl-3-hydroxy-octanoyl-ACP + Nicotinamide adenine dinucleotide phosphate | cytosol | 1.1.1.100 | BN899_RS06550 or BN899_RS01265 or BN899_RS06910 | -
7-methyl-3-hydroxy-octanoyl-ACP hydro-lyase | 7-methyl-3-hydroxy-octanoyl-ACP -> 7-methyl-trans-oct-2-enoyl-ACP + Water | cytosol | 4.2.1.59 | - | -
7-methyl-trans-oct-2-enoyl-ACPNAD+ oxidoreductase (A-specific) | 7-methyl-trans-oct-2-enoyl-ACP + proton + Nicotinamide adenine dinucleotide - reduced -> 7-methyl-octanoyl-ACP + Nicotinamide adenine dinucleotide | cytosol | 1.3.1.9 | - | -
7-methyl-octanoyl-ACPmalonyl-[acyl-carrier-protein] C-acyltransferase (decarboxylating) | 7-methyl-octanoyl-ACP + proton + Malonyl-[acyl-carrier protein] -> 9-methyl-3-oxo-decanoyl-ACP + acyl carrier protein + Carbon dioxide | cytosol | 2.3.1.41 | BN899_RS01250 and BN899_RS01275 | -
9-methyl-3-oxo-decanoyl-ACPNADP+ oxidoreductase | 9-methyl-3-oxo-decanoyl-ACP + proton + Nicotinamide adenine dinucleotide phosphate - reduced <-> 9-methyl-3-hydroxy-decanoyl-ACP + Nicotinamide adenine dinucleotide phosphate | cytosol | 1.1.1.100 | BN899_RS06550 or BN899_RS01265 or BN899_RS06910 | -
9-methyl-3-hydroxy-decanoyl-ACP hydro-lyase | 9-methyl-3-hydroxy-decanoyl-ACP -> 9-methyl-trans-dec-2-enoyl-ACP + Water | cytosol | 4.2.1.59 | - | -
9-methyl-trans-dec-2-enoyl-ACPNAD+ oxidoreductase (A-specific) | 9-methyl-trans-dec-2-enoyl-ACP + proton + Nicotinamide adenine dinucleotide - reduced -> 9-methyl-decanoyl-ACP + Nicotinamide adenine dinucleotide | cytosol | 1.3.1.9 | - | -
9-methyl-decanoyl-ACPmalonyl-[acyl-carrier-protein] C-acyltransferase (decarboxylating) | 9-methyl-decanoyl-ACP + proton + Malonyl-[acyl-carrier protein] -> 11-methyl-3-oxo-dodecanoyl-ACP + acyl carrier protein + Carbon dioxide | cytosol | 2.3.1.41 | BN899_RS01275 and BN899_RS01250 | -
11-methyl-3-oxo-dodecanoyl-ACPNADP+ oxidoreductase | 11-methyl-3-oxo-dodecanoyl-ACP + proton + Nicotinamide adenine dinucleotide phosphate - reduced <-> 11-methyl-3-hydroxy-dodecanoyl-ACP + Nicotinamide adenine dinucleotide phosphate | cytosol | 1.1.1.100 | BN899_RS06910 or BN899_RS06550 or BN899_RS01265 | -
11-methyl-3-hydroxy-dodecanoyl-ACP hydro-lyase | 11-methyl-3-hydroxy-dodecanoyl-ACP -> 11-methyl-trans-dodec-2-enoyl-ACP + Water | cytosol | 4.2.1.59 | - | -
11mtddec2eACP[c][e]:nad[c]P+ oxidoreductase (A-specific) | 11-methyl-trans-dodec-2-enoyl-ACP + proton + Nicotinamide adenine dinucleotide phosphate - reduced -> 11-methyl-dodecanoyl-ACP + Nicotinamide adenine dinucleotide phosphate | cytosol | 1.3.1.10 | - | -
11-methyl-dodecanoyl-ACPmalonyl-[acyl-carrier-protein] C-acyltransferase (decarboxylating) | 11-methyl-dodecanoyl-ACP + proton + Malonyl-[acyl-carrier protein] -> 13-methyl-3-oxo-tetra-decanoyl-ACP + acyl carrier protein + Carbon dioxide | cytosol | 2.3.1.41 | BN899_RS01250 and BN899_RS01275 | -
13-methyl-3-oxo-tetra-decanoyl-ACPNADP+ oxidoreductase | 13-methyl-3-oxo-tetra-decanoyl-ACP + proton + Nicotinamide adenine dinucleotide phosphate - reduced <-> 13-methyl-3-hydroxy-tetra-decanoyl-ACP + Nicotinamide adenine dinucleotide phosphate | cytosol | 1.1.1.100 | BN899_RS06910 or BN899_RS01265 or BN899_RS06550 | -
13-methyl-3-hydroxy-tetra-decanoyl-ACP hydro-lyase | 13-methyl-3-hydroxy-tetra-decanoyl-ACP -> 13-methyl-trans-tetra-dec-2-enoyl-ACP + Water | cytosol | 4.2.1.59 | - | -
13mtmrs2eACP[c][e]:nad[c]P+ oxidoreductase (A-specific) | 13-methyl-trans-tetra-dec-2-enoyl-ACP + proton + Nicotinamide adenine dinucleotide phosphate - reduced -> 13-methyl-tetra-decanoyl-ACP + Nicotinamide adenine dinucleotide phosphate | cytosol | 1.3.1.10 | - | -
13-methyl-tetra-decanoyl-ACPmalonyl-[acyl-carrier-protein] C-acyltransferase (decarboxylating) | 13-methyl-tetra-decanoyl-ACP + proton + Malonyl-[acyl-carrier protein] -> 15-methyl-3-oxo-hexa-decanoyl-ACP + acyl carrier protein + Carbon dioxide | cytosol | 2.3.1.41 | BN899_RS01250 and BN899_RS01275 | -
15-methyl-3-oxo-hexa-decanoyl-ACPNADP+ oxidoreductase | 15-methyl-3-oxo-hexa-decanoyl-ACP + proton + Nicotinamide adenine dinucleotide phosphate - reduced <-> 15-methyl-3-hydroxy-hexa-decanoyl-ACP + Nicotinamide adenine dinucleotide phosphate | cytosol | 1.1.1.100 | BN899_RS01265 or BN899_RS06550 or BN899_RS06910 | -
15-methyl-3-hydroxy-hexa-decanoyl-ACP hydro-lyase | 15-methyl-3-hydroxy-hexa-decanoyl-ACP -> 15-methyl-trans-hexa-dec-2-enoyl-ACP + Water | cytosol | 4.2.1.59 | - | -
15mtpalm2eACP[c][e]:nad[c]P+ oxidoreductase (A-specific) | 15-methyl-trans-hexa-dec-2-enoyl-ACP + proton + Nicotinamide adenine dinucleotide phosphate - reduced -> 15-methyl-hexa-decanoyl-ACP + Nicotinamide adenine dinucleotide phosphate | cytosol | 1.3.1.10 | - | -
4-methyl-3-oxo-hexanoyl-ACPmalonyl-[acyl-carrier-protein] C-acyltransferase (decarboxylating) | 2-methylbutanoyl-ACP,2-methylbutyryl-ACP + proton + Malonyl-[acyl-carrier protein] -> 4-methyl-3-oxo-hexanoyl-ACP + acyl carrier protein + Carbon dioxide | cytosol | 2.3.1.41 | BN899_RS01275 and BN899_RS01250 | -
4-methyl-3-oxo-hexanoyl-ACPNADP+ oxidoreductase | 4-methyl-3-oxo-hexanoyl-ACP + proton + Nicotinamide adenine dinucleotide phosphate - reduced <-> 4-methyl-3-hydroxy-hexanoyl-ACP + Nicotinamide adenine dinucleotide phosphate | cytosol | 1.1.1.100 | BN899_RS06910 or BN899_RS06550 or BN899_RS01265 | -
4-methyl-3-hydroxy-hexanoyl-ACP hydro-lyase | 4-methyl-3-hydroxy-hexanoyl-ACP -> 4-methyl-trans-hex-2-enoyl-ACP + Water | cytosol | 4.2.1.59 | - | -
4mthex2eACP[c][e]:nad[c]P+ oxidoreductase (A-specific) | 4-methyl-trans-hex-2-enoyl-ACP + proton + Nicotinamide adenine dinucleotide phosphate - reduced -> 4-methyl-hexanoyl-ACP + Nicotinamide adenine dinucleotide phosphate | cytosol | 1.3.1.10 | - | -
4-methyl-hexanoyl-ACPmalonyl-[acyl-carrier-protein] C-acyltransferase (decarboxylating) | 4-methyl-hexanoyl-ACP + proton + Malonyl-[acyl-carrier protein] -> 6-methyl-3-oxo-octanoyl-ACP + acyl carrier protein + Carbon dioxide | cytosol | 2.3.1.41 | BN899_RS01275 and BN899_RS01250 | -
6-methyl-3-oxo-octanoyl-ACPNADP+ oxidoreductase | 6-methyl-3-oxo-octanoyl-ACP + proton + Nicotinamide adenine dinucleotide phosphate - reduced <-> 6-methyl-3-hydroxy-octanoyl-ACP + Nicotinamide adenine dinucleotide phosphate | cytosol | 1.1.1.100 | BN899_RS06910 or BN899_RS01265 or BN899_RS06550 | -
6-methyl-3-hydroxy-octanoyl-ACP hydro-lyase | 6-methyl-3-hydroxy-octanoyl-ACP -> 6-methyl-trans-oct-2-enoyl-ACP + Water | cytosol | 4.2.1.59 | - | -
6-methyl-trans-oct-2-enoyl-ACPNAD+ oxidoreductase (A-specific) | 6-methyl-trans-oct-2-enoyl-ACP + proton + Nicotinamide adenine dinucleotide - reduced -> 6-methyl-octanoyl-ACP + Nicotinamide adenine dinucleotide | cytosol | 1.3.1.9 | - | -
6-methyl-octanoyl-ACPmalonyl-[acyl-carrier-protein] C-acyltransferase (decarboxylating) | 6-methyl-octanoyl-ACP + proton + Malonyl-[acyl-carrier protein] -> 8-methyl-3-oxo-decanoyl-ACP + acyl carrier protein + Carbon dioxide | cytosol | 2.3.1.41 | BN899_RS01250 and BN899_RS01275 | -
8-methyl-3-oxo-decanoyl-ACPNADP+ oxidoreductase | 8-methyl-3-oxo-decanoyl-ACP + proton + Nicotinamide adenine dinucleotide phosphate - reduced <-> 8-methyl-3-hydroxy-decanoyl-ACP + Nicotinamide adenine dinucleotide phosphate | cytosol | 1.1.1.100 | BN899_RS06550 or BN899_RS01265 or BN899_RS06910 | -
8-methyl-3-hydroxy-decanoyl-ACP hydro-lyase | 8-methyl-3-hydroxy-decanoyl-ACP -> 8-methyl-trans-dec-2-enoyl-ACP + Water | cytosol | 4.2.1.59 | - | -
8mtdec2eACP[c][e]:nad[c]P+ oxidoreductase (A-specific) | 8-methyl-trans-dec-2-enoyl-ACP + proton + Nicotinamide adenine dinucleotide phosphate - reduced -> 8-methyl-decanoyl-ACP + Nicotinamide adenine dinucleotide phosphate | cytosol | 1.3.1.10 | - | -
8-methyl-decanoyl-ACPmalonyl-[acyl-carrier-protein] C-acyltransferase (decarboxylating) | 8-methyl-decanoyl-ACP + proton + Malonyl-[acyl-carrier protein] -> 10-methyl-3-oxo-dodecanoyl-ACP + acyl carrier protein + Carbon dioxide | cytosol | 2.3.1.41 | BN899_RS01250 and BN899_RS01275 | -
10-methyl-3-oxo-dodecanoyl-ACPNADP+ oxidoreductase | 10-methyl-3-oxo-dodecanoyl-ACP + proton + Nicotinamide adenine dinucleotide phosphate - reduced <-> 10-methyl-3-hydroxy-dodecanoyl-ACP + Nicotinamide adenine dinucleotide phosphate | cytosol | 1.1.1.100 | BN899_RS06910 or BN899_RS01265 or BN899_RS06550 | -
10-methyl-3-hydroxy-dodecanoyl-ACP hydro-lyase | 10-methyl-3-hydroxy-dodecanoyl-ACP -> 10-methyl-trans-dodec-2-enoyl-ACP + Water | cytosol | 4.2.1.59 | - | -
10-methyl-trans-dodec-2-enoyl-ACPNAD+ oxidoreductase (A-specific) | 10-methyl-trans-dodec-2-enoyl-ACP + proton + Nicotinamide adenine dinucleotide - reduced -> 10-methyl-dodecanoyl-ACP + Nicotinamide adenine dinucleotide | cytosol | 1.3.1.9 | - | -
10-methyl-dodecanoyl-ACPmalonyl-[acyl-carrier-protein] C-acyltransferase (decarboxylating) | 10-methyl-dodecanoyl-ACP + proton + Malonyl-[acyl-carrier protein] -> 12-methyl-3-oxo-tetra-decanoyl-ACP + acyl carrier protein + Carbon dioxide | cytosol | 2.3.1.41 | BN899_RS01275 and BN899_RS01250 | -
12-methyl-3-oxo-tetra-decanoyl-ACPNADP+ oxidoreductase | 12-methyl-3-oxo-tetra-decanoyl-ACP + proton + Nicotinamide adenine dinucleotide phosphate - reduced <-> 12-methyl-3-hydroxy-tetra-decanoyl-ACP + Nicotinamide adenine dinucleotide phosphate | cytosol | 1.1.1.100 | BN899_RS06910 or BN899_RS01265 or BN899_RS06550 | -
12-methyl-3-hydroxy-tetra-decanoyl-ACP hydro-lyase | 12-methyl-3-hydroxy-tetra-decanoyl-ACP -> 12-methyl-trans-tetra-dec-2-enoyl-ACP + Water | cytosol | 4.2.1.59 | - | -
12mtmrs2eACP[c][e]:nad[c]P+ oxidoreductase (A-specific) | 12-methyl-trans-tetra-dec-2-enoyl-ACP + proton + Nicotinamide adenine dinucleotide phosphate - reduced -> 12-methyl-tetra-decanoyl-ACP + Nicotinamide adenine dinucleotide phosphate | cytosol | 1.3.1.10 | - | -
12-methyl-tetra-decanoyl-ACPmalonyl-[acyl-carrier-protein] C-acyltransferase (decarboxylating) | 12-methyl-tetra-decanoyl-ACP + proton + Malonyl-[acyl-carrier protein] -> 14-methyl-3-oxo-hexa-decanoyl-ACP + acyl carrier protein + Carbon dioxide | cytosol | 2.3.1.41 | BN899_RS01250 and BN899_RS01275 | -
14-methyl-3-oxo-hexa-decanoyl-ACPNADP+ oxidoreductase | 14-methyl-3-oxo-hexa-decanoyl-ACP + proton + Nicotinamide adenine dinucleotide phosphate - reduced <-> 14-methyl-3-hydroxy-hexa-decanoyl-ACP + Nicotinamide adenine dinucleotide phosphate | cytosol | 1.1.1.100 | BN899_RS01265 or BN899_RS06550 or BN899_RS06910 | -
14-methyl-3-hydroxy-hexa-decanoyl-ACP hydro-lyase | 14-methyl-3-hydroxy-hexa-decanoyl-ACP -> 14-methyl-trans-hexa-dec-2-enoyl-ACP + Water | cytosol | 4.2.1.59 | - | -
14mtpalm2eACP[c][e]:nad[c]P+ oxidoreductase (A-specific) | 14-methyl-trans-hexa-dec-2-enoyl-ACP + proton + Nicotinamide adenine dinucleotide phosphate - reduced -> 14-methyl-hexa-decanoyl-ACP + Nicotinamide adenine dinucleotide phosphate | cytosol | 1.3.1.10 | - | -
4-methyl-pentanoyl-ACPmalonyl-[acyl-carrier-protein] C-acyltransferase (decarboxylating) | 4-methyl-pentanoyl-ACP + proton + Malonyl-[acyl-carrier protein] -> 6-methyl-3-oxo-heptanoyl-ACP + acyl carrier protein + Carbon dioxide | cytosol | 2.3.1.41 | BN899_RS01250 and BN899_RS01275 | -
6-methyl-3-oxo-heptanoyl-ACPNADP+ oxidoreductase | 6-methyl-3-oxo-heptanoyl-ACP + proton + Nicotinamide adenine dinucleotide phosphate - reduced <-> 6-methyl-3-hydroxy-heptanoyl-ACP + Nicotinamide adenine dinucleotide phosphate | cytosol | 1.1.1.100 | BN899_RS06910 or BN899_RS01265 or BN899_RS06550 | -
3-oxoacyl-[acyl-carrier-protein] synthase (n-C6:0) | Butyryl-ACP (n-C4:0ACP) + proton + Malonyl-[acyl-carrier protein] -> 3-Oxohexanoyl-[acyl-carrier protein] + acyl carrier protein + Carbon dioxide | cytosol | 2.3.1.41 | BN899_RS01275 and BN899_RS01250 | -
3-oxoacyl-[acyl-carrier-protein] reductase (n-C6:0) | 3-Oxohexanoyl-[acyl-carrier protein] + proton + Nicotinamide adenine dinucleotide phosphate - reduced <-> (R)-3-Hydroxyhexanoyl-[acyl-carrier protein] + Nicotinamide adenine dinucleotide phosphate | cytosol | 1.1.1.100 | BN899_RS06910 or BN899_RS01265 or BN899_RS06550 | -
6-methyl-heptanoyl-ACPmalonyl-[acyl-carrier-protein] C-acyltransferase (decarboxylating) | 6-methyl-heptanoyl-ACP + proton + Malonyl-[acyl-carrier protein] -> 8-methyl-3-oxo-nonanoyl-ACP + acyl carrier protein + Carbon dioxide | cytosol | 2.3.1.41 | BN899_RS01275 and BN899_RS01250 | -
8-methyl-3-oxo-nonanoyl-ACPNADP+ oxidoreductase | 8-methyl-3-oxo-nonanoyl-ACP + proton + Nicotinamide adenine dinucleotide phosphate - reduced <-> 8-methyl-3-hydroxy-nonanoyl-ACP + Nicotinamide adenine dinucleotide phosphate | cytosol | 1.1.1.100 | BN899_RS06550 or BN899_RS01265 or BN899_RS06910 | -
3-oxoacyl-[acyl-carrier-protein] synthase (n-C8:0) | proton + Hexanoyl-ACP (n-C6:0ACP) + Malonyl-[acyl-carrier protein] -> 3-Oxooctanoyl-[acyl-carrier protein] + acyl carrier protein + Carbon dioxide | cytosol | 2.3.1.41 | BN899_RS01275 and BN899_RS01250 | -
3-oxoacyl-[acyl-carrier-protein] reductase (n-C8:0) | 3-Oxooctanoyl-[acyl-carrier protein] + proton + Nicotinamide adenine dinucleotide phosphate - reduced <-> (R)-3-Hydroxyoctanoyl-[acyl-carrier protein] + Nicotinamide adenine dinucleotide phosphate | cytosol | 1.1.1.100 | BN899_RS06910 or BN899_RS06550 or BN899_RS01265 | -
8-methyl-nonanoyl-ACPmalonyl-[acyl-carrier-protein] C-acyltransferase (decarboxylating) | 8-methyl-nonanoyl-ACP + proton + Malonyl-[acyl-carrier protein] -> 10-methyl-3-oxo-undecanoyl-ACP + acyl carrier protein + Carbon dioxide | cytosol | 2.3.1.41 | BN899_RS01250 and BN899_RS01275 | -
10-methyl-3-oxo-undecanoyl-ACPNADP+ oxidoreductase | 10-methyl-3-oxo-undecanoyl-ACP + proton + Nicotinamide adenine dinucleotide phosphate - reduced <-> 10-methyl-3-hydroxy-undecanoyl-ACP + Nicotinamide adenine dinucleotide phosphate | cytosol | 1.1.1.100 | BN899_RS01265 or BN899_RS06550 or BN899_RS06910 | -
3-hydroxyacyl-CoA ((R)-3-hydroxybutanoyl-CoA) | (R)-3-hydroxybutanoyl-CoA(4-) <-> crotonoyl-CoA(4-) + Water | cytosol | 4.2.1.55 | BN899_RS06590 or BN899_RS08805 | -
beta-ketoacyl-ACP synthase | Acetyl-ACP + proton + Malonyl-[acyl-carrier protein] -> acyl carrier protein + Acetoacetyl-ACP + Carbon dioxide | cytosol | 2.3.1.41 | BN899_RS01275 and BN899_RS01250 | -
3-oxoacyl-[acyl-carrier-protein] reductase (n-C4:0) | Acetoacetyl-ACP + proton + Nicotinamide adenine dinucleotide phosphate - reduced <-> (3R)-3-Hydroxyacyl-[acyl-carrier protein] + Nicotinamide adenine dinucleotide phosphate | cytosol | 1.1.1.100 | BN899_RS01265 or BN899_RS06550 or BN899_RS06910 | -

Genes: BN899_RS06550, BN899_RS01265, BN899_RS06910, BN899_RS01250, BN899_RS01275, BN899_RS06590, BN899_RS08805

Subsystem: Fatty acid synthesis